Organism: Secale cereale

Inferred computationally, by protein orthology, from the curated rice pathway; names of forms and residue numbers follow that pathway's proteins.

Steps, following the curated links (steps without a link are placed after those that make their inputs):

Step 1. Formation of L-Gln from L-Glu in plastid
Equation: ATP + L-Glu + NH3 => ADP + L-Gln + Pi
Compartment: plastid stroma
Enzyme or catalyst: SECCE2Rv1G0127890, glutamine synthetase activity (EC 6.3.1.2)
Where:
  L-Glu = L-glutamate(1-)
  L-Gln = L-glutamine zwitterion
Leads to: step 2, step 3

Step 2. Conversion of L-Gln to L-Glu catalyzed by NADH-GOGAT
Equation: NADH + H+ + 2OG + L-Gln => NAD+ + L-Glu
Compartment: plastid stroma
Enzyme or catalyst: SECCE3Rv1G0186480 [chloroplast stroma], glutamate synthase (NADH) activity (EC 1.4.1.14)
Where:
  2OG = 2-oxoglutarate(2-)

Step 3. Conversion of L-Gln to L-Glu catalyzed by Fd-GOGAT
Equation: 2OG + a reduced ferredoxin + L-Gln => an oxidized ferredoxin + L-Glu
Compartment: plastid stroma
Enzyme or catalyst: SECCE2Rv1G0076700 [chloroplast stroma], glutamate synthase (ferredoxin) activity (EC 1.4.7.1)

Step 4. Formation of L-Gln from L-Glu in cytosol
Equation: NH3 + ATP + L-Glu => ADP + L-Gln + Pi
Compartment: cytosol
Enzyme or catalyst: glutamate-ammonia ligase, glutamine synthetase activity (EC 6.3.1.2)
Where:
  glutamate-ammonia ligase = any of SECCE4Rv1G0219540, SECCE6Rv1G0410550
Leads on, in another pathway, to: L-glutamine+2-oxaloglutarate+ 2 reduced ferredoxins->2 L-glutamate+2 oxidized ferredoxins; glutamate synthesis (NADH dependent) plastidic

Participating genes (5): SECCE2Rv1G0076700, SECCE2Rv1G0127890, SECCE3Rv1G0186480, SECCE4Rv1G0219540, SECCE6Rv1G0410550

Pathway: Ammonia assimilation cycle
Plant Reactome R-SCR-1119443; GO: ammonia assimilation cycle (GO:0019676)

Parent pathway: Inorganic nutrients metabolism